EMBL GEMs Methylovulum psychrotolerans HV10 M2: Glycine, serine and threonine metabolism
Organism: Methylovulum psychrotolerans HV10 M2
3 reactions and 2 genes.
The model file names no subsystems; reactions are grouped by the subsystem or pathway that their identifiers have in BiGG, VMH, KEGG or MetaCyc, so a group may be only a fragment of its pathway.

1. Betaine-aldehyde dehydrogenase, EC 1.2.1.8
   Betaine aldehyde + H2O + Nicotinamide adenine dinucleotide => Glycine betaine + 2 H+ + Nicotinamide adenine dinucleotide - reduced  (cytosol)
   Genes: WP_088620109.1

2. Dihydrolipoamide dehydrogenase
   Nicotinamide adenine dinucleotide + Dihydrolipoyl carrier protein LarG => H+ + Nicotinamide adenine dinucleotide - reduced + Lipoyl carrier protein LarG  (cytosol)

3. SER AL, EC 4.3.1.19
   L-Serine => H+ + Pyruvate + Ammonia  (cytosol)
   Genes: WP_088618080.1